Disease: Duane retraction syndrome 2
Species: Mus musculus
Database: Rat Genome Database disease ontology annotations
Description: A Duane retraction syndrome that has material basis in heterozygous mutation in the CHN1 gene on chromosome 2q31.
Identifier: DOID:0061028
Synonyms: CHN1-RELATED CONDITION; Duane retraction syndrome type 2; Duane syndrome type 2; DURS2
Parent terms: is a autosomal dominant disease; is a Duane retraction syndrome
Evidence codes: ISO sequence orthology

Genes annotated directly (2):
- Chn1 (chimerin 1): ISO from OMIM; ISO from ClinVar PMID:20535495
- Mafb (MAF bZIP transcription factor B): ISO from ClinVar PMID:27181683
